Agmatine biosynthesis in Pluralibacter gergoviae

Class: Amine and polyamine biosynthesis. Proteins placed by automatic annotation (unreviewed entries).

Sub-pathway: agmatine from L-arginine
Step 1 of 1: arginine decarboxylase (EC 4.1.1.19). Genes: speA (ABW06_17035, A0A0J5PP30)
  L-arginine + H(+) = agmatine + CO2 [RHEA:17641]
